Pathway: Streptomycin biosynthesis - Frankia casuarinae
KEGG pathway fra00521
Organism: Frankia casuarinae (Prokaryotes > Bacteria > Actinomycetota > Frankia)
Projected from a reference pathway through KEGG orthologs, so not all of it need apply to this organism.
Class: Metabolism > Biosynthesis of other secondary metabolites

[dTDP-L-Rha biosynthesis, Glc-1P => dTDP-L-Rha (module M00793, complete in this genome)]
(1) D-Glucose 1-phosphate => dTDP-glucose. dTTP + D-Glucose 1-phosphate <=> Diphosphate + dTDP-glucose (R02328, EC 2.7.7.24). Catalysed by glucose-1-phosphate thymidylyltransferase: Francci3_0713.
(2) dTDP-glucose => dTDP-4-oxo-6-deoxy-D-glucose. dTDP-glucose <=> dTDP-4-oxo-6-deoxy-D-glucose + H2O (R06513, EC 4.2.1.46). Catalysed by dTDP-glucose 4,6-dehydratase: Francci3_1669, Francci3_1294, Francci3_3551.
(3) dTDP-4-oxo-6-deoxy-D-glucose <=> dTDP-4-dehydro-beta-L-rhamnose (R06514, EC 5.1.3.13). Catalysed by dTDP-4-dehydrorhamnose 3,5-epimerase: Francci3_3752, Francci3_3940.
(4) dTDP-4-dehydro-beta-L-rhamnose => dTDP-L-rhamnose. dTDP-L-rhamnose + NADP+ <=> dTDP-4-dehydro-beta-L-rhamnose + NADPH + H+ (R02777, EC 1.1.1.133). Catalysed by dTDP-4-dehydrorhamnose reductase: Francci3_0715.

[Further reactions]
D-Glucose 1-phosphate <=> D-Glucose 6-phosphate (R08639, EC 5.4.2.2). Catalysed by phosphoglucomutase: Francci3_1231.
D-Glucose 6-phosphate <=> 1D-myo-Inositol 3-phosphate (R07324, EC 5.5.1.4). Catalysed by myo-inositol-1-phosphate synthase: Francci3_4529.
1D-myo-Inositol 3-phosphate => myo-Inositol. 1D-myo-Inositol 3-phosphate + H2O <=> myo-Inositol + Orthophosphate (R01187, EC 3.1.3.25). Catalysed by myo-inositol-1(or 4)-monophosphatase: Francci3_1313.
myo-Inositol => 2,4,6/3,5-Pentahydroxycyclohexanone. myo-Inositol + NAD+ <=> 2,4,6/3,5-Pentahydroxycyclohexanone + NADH + H+ (R01183, EC 1.1.1.18). Catalysed by myo-inositol 2-dehydrogenase / D-chiro-inositol 1-dehydrogenase: Francci3_3374.
D-Glucose => D-Glucose 6-phosphate. ATP + D-Glucose <=> ADP + D-Glucose 6-phosphate (R00299, EC 2.7.1.2). Catalysed by glucokinase: Francci3_3092, Francci3_3653.

[Modules complete in this genome]
dTDP-L-Rha biosynthesis, Glc-1P => dTDP-L-Rha (M00793)
